DTTP biosynthesis in Mucor lusitanicus CBS 277.49

Class: Pyrimidine metabolism. Proteins placed by automatic annotation (unreviewed entries).

Member: thymidylate synthase (EC 2.1.1.45). Genes: MUCCIDRAFT_78611 (A0A162ZFB0)
  dUMP + (6R)-5,10-methylene-5,6,7,8-tetrahydrofolate = 7,8-dihydrofolate + dTMP [RHEA:12104]
